Brast02G361100 targets (part 4 of 4)
Brachypodium stacei, PlantRegMap

Method: promoter scan with the factor's binding motif, no further support

Genes with the motif in their promoter, continued:
Brast07G237900, Brast07G238000, Brast07G238600, Brast07G238700, Brast07G239300, Brast07G239800, Brast07G241500, Brast07G242200, Brast07G242900, Brast07G244500, Brast07G244900, Brast07G245000, Brast07G245200, Brast07G245300, Brast07G245600, Brast07G246000, Brast07G246100, Brast07G246200, Brast07G246700, Brast08G000700, Brast08G001300, Brast08G002600, Brast08G003300, Brast08G003600, Brast08G005100,
Brast08G005400, Brast08G005700, Brast08G005900, Brast08G006200, Brast08G006900, Brast08G007700, Brast08G007900, Brast08G008400, Brast08G008800, Brast08G008900, Brast08G009600, Brast08G009700, Brast08G010000, Brast08G010200, Brast08G010300, Brast08G010800, Brast08G010900, Brast08G011400, Brast08G011500, Brast08G011800, Brast08G011900, Brast08G012000, Brast08G012400, Brast08G012600, Brast08G012700,
Brast08G012900, Brast08G013000, Brast08G013200, Brast08G013500, Brast08G013800, Brast08G013900, Brast08G015500, Brast08G016200, Brast08G017000, Brast08G017100, Brast08G017800, Brast08G019100, Brast08G019300, Brast08G020300, Brast08G020700, Brast08G021300, Brast08G021800, Brast08G022600, Brast08G022700, Brast08G023200, Brast08G023300, Brast08G023600, Brast08G024000, Brast08G024200, Brast08G024900,
Brast08G025500, Brast08G025700, Brast08G025800, Brast08G025900, Brast08G026100, Brast08G026900, Brast08G027400, Brast08G028700, Brast08G029300, Brast08G031300, Brast08G031400, Brast08G031700, Brast08G032100, Brast08G032200, Brast08G032900, Brast08G034200, Brast08G034300, Brast08G034400, Brast08G034500, Brast08G035000, Brast08G036100, Brast08G036700, Brast08G036900, Brast08G038100, Brast08G038900,
Brast08G039000, Brast08G039300, Brast08G039800, Brast08G039900, Brast08G040200, Brast08G040400, Brast08G041000, Brast08G041300, Brast08G041800, Brast08G042000, Brast08G042400, Brast08G043100, Brast08G044300, Brast08G044700, Brast08G044900, Brast08G045500, Brast08G045800, Brast08G045900, Brast08G046300, Brast08G046600, Brast08G046700, Brast08G047800, Brast08G047900, Brast08G049200, Brast08G049300,
Brast08G049500, Brast08G050400, Brast08G050500, Brast08G050900, Brast08G051100, Brast08G051600, Brast08G052900, Brast08G053700, Brast08G053800, Brast08G054100, Brast08G055200, Brast08G055400, Brast08G055600, Brast08G056000, Brast08G056200, Brast08G056400, Brast08G057800, Brast08G058000, Brast08G059000, Brast08G059200, Brast08G060000, Brast08G060100, Brast08G060200, Brast08G061600, Brast08G061700,
Brast08G062700, Brast08G063800, Brast08G064000, Brast08G065000, Brast08G065400, Brast08G065500, Brast08G066200, Brast08G066700, Brast08G067400, Brast08G068000, Brast08G068500, Brast08G068600, Brast08G068700, Brast08G068900, Brast08G069000, Brast08G070400, Brast08G070500, Brast08G070900, Brast08G072600, Brast08G072700, Brast08G072800, Brast08G073100, Brast08G073500, Brast08G073700, Brast08G074700,
Brast08G074800, Brast08G075000, Brast08G075100, Brast08G075700, Brast08G075900, Brast08G076400, Brast08G076500, Brast08G077100, Brast08G077300, Brast08G077600, Brast08G077700, Brast08G078000, Brast08G078300, Brast08G078400, Brast08G078500, Brast08G079500, Brast08G079800, Brast08G080000, Brast08G081500, Brast08G081700, Brast08G082800, Brast08G083100, Brast08G083500, Brast08G084500, Brast08G085200,
Brast08G085600, Brast08G087900, Brast08G088000, Brast08G088300, Brast08G089300, Brast08G089400, Brast08G090300, Brast08G090900, Brast08G091300, Brast08G091400, Brast08G091500, Brast08G091700, Brast08G092500, Brast08G094100, Brast08G095300, Brast08G096000, Brast08G096100, Brast08G096600, Brast08G097000, Brast08G098000, Brast08G098600, Brast08G099300, Brast08G099800, Brast08G100000, Brast08G100300,
Brast08G100500, Brast08G101400, Brast08G101500, Brast08G103200, Brast08G103400, Brast08G106500, Brast08G106700, Brast08G107700, Brast08G109000, Brast08G109300, Brast08G109800, Brast08G113200, Brast08G113500, Brast08G113800, Brast08G114200, Brast08G114300, Brast08G114400, Brast08G115100, Brast08G115300, Brast08G116700, Brast08G117000, Brast08G117500, Brast08G117700, Brast08G117800, Brast08G117900,
Brast08G118800, Brast08G119500, Brast08G120200, Brast08G120600, Brast08G121100, Brast08G121300, Brast08G122800, Brast08G123800, Brast08G124100, Brast08G124600, Brast08G124700, Brast08G124900, Brast08G125000, Brast08G125500, Brast08G125800, Brast08G127100, Brast08G128100, Brast08G130200, Brast08G130800, Brast08G131100, Brast08G131700, Brast08G132700, Brast08G133200, Brast08G133500, Brast08G134400,
Brast08G136300, Brast08G136500, Brast08G136900, Brast08G137000, Brast08G137300, Brast08G137900, Brast08G138600, Brast08G139700, Brast08G139900, Brast08G140000, Brast08G140600, Brast08G141600, Brast08G141700, Brast08G141900, Brast08G142200, Brast08G142800, Brast08G144000, Brast08G144400, Brast08G144600, Brast08G145400, Brast08G145500, Brast08G145800, Brast08G146800, Brast08G147200, Brast08G147600,
Brast08G148100, Brast08G148300, Brast08G148900, Brast08G149600, Brast08G150700, Brast08G151900, Brast08G153100, Brast08G153200, Brast08G153700, Brast08G154200, Brast08G154700, Brast08G154800, Brast08G155300, Brast08G156500, Brast08G158200, Brast08G158800, Brast08G159200, Brast08G159300, Brast08G159400, Brast08G159600, Brast08G160500, Brast08G161500, Brast08G161600, Brast08G162000, Brast08G162300,
Brast08G162600, Brast08G162800, Brast08G163200, Brast08G163300, Brast08G163400, Brast08G164600, Brast08G164700, Brast08G166200, Brast08G167100, Brast08G167400, Brast08G168200, Brast08G168400, Brast08G169000, Brast08G169100, Brast08G170400, Brast08G170700, Brast08G171600, Brast08G172000, Brast08G172400, Brast08G172500, Brast08G172900, Brast08G175100, Brast08G175300, Brast08G175500, Brast08G175700,
Brast08G176100, Brast08G176500, Brast08G176600, Brast08G176900, Brast08G177000, Brast08G177600, Brast08G177900, Brast08G178000, Brast08G179200, Brast08G179300, Brast08G180100, Brast08G180200, Brast08G180300, Brast08G180400, Brast08G181100, Brast08G183100, Brast08G183200, Brast08G183700, Brast08G184700, Brast08G184800, Brast08G186300, Brast08G186500, Brast08G187100, Brast08G187500, Brast08G188200,
Brast08G188800, Brast08G189600, Brast08G190400, Brast08G192000, Brast08G193300, Brast08G193900, Brast08G194000, Brast08G194200, Brast08G194900, Brast08G195700, Brast08G196100, Brast08G197700, Brast08G198600, Brast08G198800, Brast08G198900, Brast08G199000, Brast08G199100, Brast08G199800, Brast08G200100, Brast08G200300, Brast08G200600, Brast08G200700, Brast08G202200, Brast08G202700, Brast08G203000,
Brast08G203100, Brast08G203400, Brast08G203600, Brast08G203900, Brast08G204600, Brast08G204700, Brast08G205000, Brast08G205900, Brast08G206000, Brast08G207000, Brast08G207700, Brast08G207800, Brast08G208600, Brast08G209800, Brast08G210000, Brast08G210200, Brast08G210300, Brast08G210700, Brast08G210800, Brast08G210900, Brast08G211400, Brast08G211500, Brast08G211700, Brast08G212000, Brast08G212300,
Brast08G212600, Brast08G213200, Brast08G213400, Brast08G213600, Brast08G214300, Brast08G214600, Brast08G215100, Brast08G217500, Brast08G218000, Brast08G218100, Brast08G218300, Brast08G218800, Brast08G218900, Brast08G219100, Brast08G219700, Brast08G219900, Brast08G220500, Brast08G220800, Brast08G221300, Brast08G221500, Brast08G221600, Brast08G222200, Brast08G222500, Brast08G222800, Brast08G223600,
Brast08G225200, Brast08G225800, Brast08G226400, Brast08G227000, Brast08G228600, Brast08G229000, Brast08G229100, Brast08G229900, Brast08G230100, Brast08G231000, Brast08G231100, Brast08G232300, Brast08G233000, Brast08G233900, Brast08G234200, Brast08G234400, Brast08G234700, Brast08G235600, Brast08G236000, Brast08G236500, Brast08G237100, Brast08G238200, Brast08G238400, Brast08G239000, Brast08G239100,
Brast08G239300, Brast08G239600, Brast08G239800, Brast08G240400, Brast08G240700, Brast08G240800, Brast08G240900, Brast08G241300, Brast08G241400, Brast08G241500, Brast08G241600, Brast08G242300, Brast08G242400, Brast08G242900, Brast08G243300, Brast08G243400, Brast08G244300, Brast08G244500, Brast08G244700, Brast08G244900, Brast08G245000, Brast08G245100, Brast08G245200, Brast08G245600, Brast08G245800,
Brast08G246000, Brast08G246500, Brast08G247100, Brast08G247600, Brast08G247800, Brast08G248100, Brast08G248200, Brast08G248300, Brast08G249100, Brast08G250100, Brast08G250200, Brast08G250400, Brast09G000400, Brast09G001500, Brast09G001900, Brast09G002100, Brast09G002200, Brast09G002300, Brast09G003100, Brast09G003200, Brast09G004300, Brast09G004600, Brast09G004700, Brast09G005300, Brast09G005900,
Brast09G006300, Brast09G007000, Brast09G007800, Brast09G008500, Brast09G008600, Brast09G008800, Brast09G008900, Brast09G009200, Brast09G009900, Brast09G010200, Brast09G010600, Brast09G011100, Brast09G011400, Brast09G012200, Brast09G012400, Brast09G012600, Brast09G013000, Brast09G013300, Brast09G014200, Brast09G014500, Brast09G016600, Brast09G016900, Brast09G017000, Brast09G017200, Brast09G017500,
Brast09G017700, Brast09G019100, Brast09G019300, Brast09G019600, Brast09G020200, Brast09G020600, Brast09G020900, Brast09G021300, Brast09G023500, Brast09G023900, Brast09G024200, Brast09G024700, Brast09G026500, Brast09G026600, Brast09G026800, Brast09G027000, Brast09G027900, Brast09G028500, Brast09G028700, Brast09G029000, Brast09G029300, Brast09G029900, Brast09G031200, Brast09G031400, Brast09G031900,
Brast09G032100, Brast09G032700, Brast09G033800, Brast09G034600, Brast09G036500, Brast09G036600, Brast09G037300, Brast09G037400, Brast09G038000, Brast09G038100, Brast09G038800, Brast09G038900, Brast09G040100, Brast09G041300, Brast09G042000, Brast09G042300, Brast09G042900, Brast09G043200, Brast09G044100, Brast09G044400, Brast09G044700, Brast09G045200, Brast09G045700, Brast09G046000, Brast09G047000,
Brast09G047700, Brast09G047900, Brast09G048600, Brast09G049500, Brast09G050800, Brast09G050900, Brast09G051400, Brast09G051900, Brast09G052500, Brast09G052700, Brast09G053100, Brast09G053900, Brast09G055200, Brast09G055400, Brast09G055600, Brast09G056000, Brast09G057900, Brast09G058200, Brast09G059500, Brast09G059800, Brast09G059900, Brast09G060000, Brast09G060400, Brast09G060800, Brast09G062200,
Brast09G062300, Brast09G062900, Brast09G063000, Brast09G063400, Brast09G064200, Brast09G065000, Brast09G065700, Brast09G065800, Brast09G067000, Brast09G067500, Brast09G067900, Brast09G069500, Brast09G069600, Brast09G070100, Brast09G070300, Brast09G070600, Brast09G070700, Brast09G070800, Brast09G071700, Brast09G072800, Brast09G073200, Brast09G073300, Brast09G073900, Brast09G074400, Brast09G074700,
Brast09G077000, Brast09G078200, Brast09G078300, Brast09G079200, Brast09G079500, Brast09G080700, Brast09G081000, Brast09G082300, Brast09G082400, Brast09G083800, Brast09G084000, Brast09G084400, Brast09G085500, Brast09G085700, Brast09G085900, Brast09G087200, Brast09G087500, Brast09G087800, Brast09G088500, Brast09G088800, Brast09G089000, Brast09G089600, Brast09G089800, Brast09G090400, Brast09G090800,
Brast09G092000, Brast09G092300, Brast09G093300, Brast09G093400, Brast09G093800, Brast09G094400, Brast09G094800, Brast09G095800, Brast09G098400, Brast09G098800, Brast09G099700, Brast09G099900, Brast09G100100, Brast09G100200, Brast09G101500, Brast09G101800, Brast09G105000, Brast09G105100, Brast09G105400, Brast09G105600, Brast09G105800, Brast09G105900, Brast09G106000, Brast09G106100, Brast09G106700,
Brast09G107900, Brast09G108500, Brast09G108900, Brast09G109100, Brast09G109400, Brast09G109700, Brast09G110100, Brast09G110200, Brast09G110600, Brast09G111200, Brast09G113100, Brast09G113400, Brast09G113700, Brast09G114500, Brast09G114600, Brast09G117700, Brast09G117800, Brast09G118300, Brast09G119600, Brast09G120200, Brast09G120700, Brast09G122000, Brast09G123900, Brast09G124700, Brast09G125300,
Brast09G125400, Brast09G125900, Brast09G126600, Brast09G126900, Brast09G127100, Brast09G127200, Brast09G127300, Brast09G127800, Brast09G128700, Brast09G128900, Brast09G129300, Brast09G129400, Brast09G130400, Brast09G131100, Brast09G131400, Brast09G132400, Brast09G132900, Brast09G133700, Brast09G134000, Brast09G135400, Brast09G136100, Brast09G136200, Brast09G136900, Brast09G137200, Brast09G137600,
Brast09G138700, Brast09G138800, Brast09G139000, Brast09G139500, Brast09G139600, Brast09G139700, Brast09G140100, Brast09G140300, Brast09G140600, Brast09G140700, Brast09G141300, Brast09G141400, Brast09G141600, Brast09G142300, Brast09G143500, Brast09G143700, Brast09G144000, Brast09G144500, Brast09G145100, Brast09G146300, Brast09G146700, Brast09G147700, Brast09G148400, Brast09G148600, Brast09G149200,
Brast09G149600, Brast09G150600, Brast09G151500, Brast09G151700, Brast09G154500, Brast09G155300, Brast09G155400, Brast09G155900, Brast09G156600, Brast09G156900, Brast09G157100, Brast09G157400, Brast09G157600, Brast09G157800, Brast09G157900, Brast09G158200, Brast09G159600, Brast09G159800, Brast09G160700, Brast09G161100, Brast09G161300, Brast09G162100, Brast09G163200, Brast09G163900, Brast09G164300,
Brast09G164600, Brast09G166800, Brast09G167400, Brast09G167600, Brast09G168800, Brast09G169100, Brast09G169600, Brast09G169800, Brast09G170500, Brast09G171200, Brast09G171800, Brast09G172400, Brast09G172500, Brast09G173200, Brast09G173300, Brast09G173500, Brast09G173900, Brast09G174700, Brast09G174800, Brast09G175000, Brast09G175100, Brast09G175400, Brast09G176200, Brast09G177100, Brast09G177200,
Brast09G177400, Brast09G178900, Brast09G179300, Brast09G180400, Brast09G181700, Brast09G181800, Brast09G182000, Brast09G182500, Brast09G182900, Brast09G183900, Brast09G184700, Brast09G185900, Brast09G186000, Brast09G186200, Brast09G186300, Brast09G186400, Brast09G186800, Brast09G187600, Brast09G188000, Brast09G188300, Brast09G188800, Brast09G189000, Brast09G189500, Brast09G190600, Brast09G191000,
Brast09G191800, Brast09G192100, Brast09G192800, Brast09G194400, Brast09G195300, Brast09G196300, Brast09G197000, Brast09G197200, Brast09G197800, Brast09G198200, Brast09G198700, Brast09G199100, Brast09G199300, Brast09G199400, Brast09G199700, Brast09G200500, Brast09G200800, Brast09G201400, Brast09G202700, Brast09G202800, Brast09G203800, Brast09G204300, Brast09G204500, Brast09G204600, Brast09G204800,
Brast09G204900, Brast09G205700, Brast09G206200, Brast09G206400, Brast09G206500, Brast09G207800, Brast09G207900, Brast09G208600, Brast09G208700, Brast09G208900, Brast09G209200, Brast09G209300, Brast09G209400, Brast09G210400, Brast09G211100, Brast09G211200, Brast09G211800, Brast09G211900, Brast09G212500, Brast09G214400, Brast09G214500, Brast09G214900, Brast09G215800, Brast09G216100, Brast09G216900,
Brast09G217200, Brast09G219600, Brast09G219700, Brast09G220000, Brast09G220300, Brast09G220800, Brast09G221700, Brast09G222400, Brast09G223700, Brast09G225900, Brast09G226900, Brast09G228600, Brast09G229100, Brast09G231000, Brast09G233800, Brast09G234900, Brast09G235500, Brast09G236200, Brast09G236300, Brast09G238400, Brast09G238500, Brast09G239600, Brast09G240900, Brast09G241000, Brast09G241100,
Brast09G241800, Brast09G241900, Brast09G242600, Brast09G243500, Brast09G243900, Brast09G244900, Brast09G245000, Brast09G245400, Brast09G245600, Brast09G246000, Brast09G246300, Brast09G247000, Brast09G247300, Brast09G247600, Brast09G248900, Brast09G249100, Brast09G249200, Brast09G249300, Brast09G249700, Brast09G250600, Brast09G251200, Brast09G251700, Brast09G251800, Brast09G251900, Brast09G252000,
Brast09G252200, Brast09G252900, Brast09G253200, Brast09G253900, Brast09G254000, Brast09G254300, Brast09G255000, Brast09G256100, Brast09G256300, Brast09G256600, Brast09G257000, Brast09G257400, Brast09G257800, Brast09G258600, Brast09G259200, Brast09G260000, Brast09G260300, Brast09G260400, Brast09G260900, Brast09G261300, Brast09G261600, Brast09G262400, Brast09G262500, Brast09G263100, Brast09G263300,
Brast09G264200, Brast09G264300, Brast09G264500, Brast09G265300, Brast09G266000, Brast09G267700, Brast09G268400, Brast09G268600, Brast09G269600, Brast09G270200, Brast09G270400, Brast09G270900, Brast09G271100, Brast09G271300, Brast09G271700, Brast10G000600, Brast10G000700, Brast10G000800, Brast10G001400, Brast10G001500, Brast10G002200, Brast10G002300, Brast10G002400, Brast10G002900, Brast10G003500,
Brast10G003800, Brast10G003900, Brast10G005100, Brast10G005300, Brast10G005500, Brast10G005600, Brast10G005800, Brast10G006200, Brast10G006300, Brast10G006400, Brast10G007700, Brast10G007800, Brast10G007900, Brast10G008600, Brast10G008700, Brast10G008800, Brast10G009000, Brast10G009100, Brast10G009300, Brast10G009400, Brast10G009700, Brast10G010200, Brast10G010600, Brast10G010700, Brast10G010900,
Brast10G011200, Brast10G011300, Brast10G011800, Brast10G012700, Brast10G013200, Brast10G013800, Brast10G014400, Brast10G014600, Brast10G015300, Brast10G016100, Brast10G016200, Brast10G016600, Brast10G016700, Brast10G017100, Brast10G017500, Brast10G018500, Brast10G018600, Brast10G019400, Brast10G019700, Brast10G020200, Brast10G020600, Brast10G021300, Brast10G022300, Brast10G022400, Brast10G023100,
Brast10G023200, Brast10G023600, Brast10G023700, Brast10G024500, Brast10G024900, Brast10G025200, Brast10G025300, Brast10G025400, Brast10G025800, Brast10G026000, Brast10G026400, Brast10G027000, Brast10G027500, Brast10G027900, Brast10G028100, Brast10G028700, Brast10G028800, Brast10G028900, Brast10G029800, Brast10G031000, Brast10G031600, Brast10G032800, Brast10G033300, Brast10G033800, Brast10G034000,
Brast10G034600, Brast10G035900, Brast10G036100, Brast10G037000, Brast10G038100, Brast10G038300, Brast10G038700, Brast10G038800, Brast10G039600, Brast10G040600, Brast10G041300, Brast10G041500, Brast10G042000, Brast10G042100, Brast10G042400, Brast10G042500, Brast10G043300, Brast10G043800, Brast10G044000, Brast10G045300, Brast10G046300, Brast10G046400, Brast10G046600, Brast10G047000, Brast10G047500,
Brast10G047700, Brast10G048600, Brast10G049000, Brast10G049200, Brast10G049700, Brast10G049900, Brast10G050100, Brast10G050300, Brast10G050400, Brast10G051200, Brast10G051300, Brast10G051500, Brast10G051800, Brast10G052600, Brast10G052700, Brast10G052900, Brast10G053800, Brast10G053900, Brast10G055400, Brast10G055500, Brast10G055600, Brast10G056800, Brast10G056900, Brast10G057100, Brast10G057800,
Brast10G058000, Brast10G058900, Brast10G059400, Brast10G059900, Brast10G060400, Brast10G060900, Brast10G061200, Brast10G062500, Brast10G062600, Brast10G062700, Brast10G062900, Brast10G063400, Brast10G063800, Brast10G064400, Brast10G064900, Brast10G065000, Brast10G065200, Brast10G065300, Brast10G065600, Brast10G066600, Brast10G066700, Brast10G067100, Brast10G069000, Brast10G069100, Brast10G069300,
Brast10G069400, Brast10G069700, Brast10G070000, Brast10G070200, Brast10G070300, Brast10G071400, Brast10G071700, Brast10G072000, Brast10G072500, Brast10G072700, Brast10G073100, Brast10G073300, Brast10G074800, Brast10G075000, Brast10G077200, Brast10G077300, Brast10G077400, Brast10G077500, Brast10G078000, Brast10G078100, Brast10G078300, Brast10G078400, Brast10G079700, Brast10G080000, Brast10G080100,
Brast10G081300, Brast10G081800, Brast10G082300, Brast10G082800, Brast10G083100, Brast10G083200, Brast10G083400, Brast10G083800, Brast10G083900, Brast10G084100, Brast10G085300, Brast10G085400, Brast10G085600, Brast10G086400, Brast10G086600, Brast10G087500, Brast10G087700, Brast10G088900, Brast10G089000, Brast10G089800, Brast10G090000, Brast10G090100, Brast10G090300, Brast10G090900, Brast10G091400,
Brast10G091900, Brast10G092200, Brast10G092700, Brast10G093300, Brast10G093400, Brast10G093600, Brast10G094000, Brast10G094100, Brast10G094600, Brast10G096000, Brast10G096500, Brast10G096600, Brast10G097000, Brast10G098000, Brast10G098100, Brast10G099400, Brast10G099700, Brast10G100200, Brast10G100400, Brast10G101400, Brast10G101500, Brast10G101700, Brast10G102000, Brast10G102500, Brast10G102600,
Brast10G102700, Brast10G103000, Brast10G103200, Brast10G105200, Brast10G105800, Brast10G106000, Brast10G106100, Brast10G106400, Brast10G106700, Brast10G107100, Brast10G107500, Brast10G107800, Brast10G109000, Brast10G111400, Brast10G112300, Brast10G112600, Brast10G113200, Brast10G113600, Brast10G114400, Brast10G114500, Brast10G117000, Brast10G117800, Brast10G118000, Brast10G118100, Brast10G118700,
Brast10G119200, Brast10G119400, Brast10G120400, Brast10G120500, Brast10G120700, Brast10G121100, Brast10G121300, Brast10G121700, Brast10G122000, Brast10G122900, Brast10G123400, Brast10G125400, Brast10G125500, Brast10G125600, Brast10G125700, Brast10G126100, Brast10G126300, Brast10G127200, Brast10G127400, Brast10G127800, Brast10G128400, Brast10G132200, Brast10G132300, Brast10G132600, Brast10G133100,
Brast10G134300, Brast10G134900, Brast10G135900, Brast10G137000, Brast10G137300, Brast10G137400, Brast10G137500, Brast10G137800, Brast10G140000, Brast10G140100, Brast10G140200, Brast10G140400, Brast10G140500, Brast10G140600, Brast10G141000, Brast10G142300, Brast10G142500, Brast10G143500, Brast10G143900, Brast10G144000, Brast10G144600, Brast10G144900, Brast10G145600, Brast10G146200, Brast10G146400,
Brast10G147000, Brast10G147100, Brast10G147800, Brast10G149800, Brast10G149900, Brast10G150000, Brast10G150100, Brast10G151000, Brast10G151100, Brast10G154000, Brast10G154200, Brast10G154700, Brast10G155300, Brast10G156100, Brast10G156200, Brast10G156400, Brast10G156600, Brast10G157000, Brast10G157100, Brast10G158700, Brast10G158800, Brast10G159000, Brast10G159200, Brast10G160600, Brast10G161000,
Brast10G161100, Brast10G161900, Brast10G162000, Brast10G163400, Brast10G163500, Brast10G163900, Brast10G164300, Brast10G164400, Brast10G164500, Brast10G164600, Brast10G165700, Brast10G165800, Brast10G166800, Brast10G167900, Brast10G168000, Brast10G168300, Brast10G168400, Brast10G170600, Brast10G171400, Brast10G171500, Brast10G171700, Brast10G171900, Brast10G172800, Brast10G173800, Brast10G173900,
Brast10G174000, Brast10G174300, Brast10G175000, Brast10G175100, Brast10G175700, Brast10G176500, Brast10G176600, Brast10G177000, Brast10G177200, Brast10G177900, Brast10G178200, Brast10G178600, Brast10G178800, Brast10G179900, Brast10G180800, Brast10G180900, Brast10G181400, Brast10G181900, Brast10G182100, Brast10G182200, Brast10G182300, Brast10G182600, Brast10G182700, Brast10G182800, Brast10G183000,
Brast10G183100, Brast10G183900, Brast10G184000, Brast10G184200, Brast10G184800, Brast10G184900, Brast10G185300, Brast10G185400, Brast10G185800, Brast10G186200, Brast10G186500, Brast10G187500, Brast10G187700, Brast10G188500, Brast10G188600, Brast10G190100, Brast10G190900, Brast10G191400, Brast10G191700, Brast10G192800, Brast10G193900, Brast10G194300, Brast10G194400, Brast10G194700, Brast10G196300,
Brast10G196500, Brast10G197100, Brast10G198100, Brast10G199000, Brast10G199800, Brast10G200100, Brast10G200200, Brast10G200300, Brast10G200600, Brast10G200800, BrastK000300
